L-arginine degradation via ADI pathway in Rhodococcoides kyotonense

Class: Amino-acid degradation. Proteins placed by automatic annotation (unreviewed entries).

Sub-pathway: carbamoyl phosphate from L-arginine
Step 1 of 2: arginine deiminase (EC 3.5.3.6). Genes: arcA (A3K89_20710, A0A177YIC1), arcA (SAMN05421642_102470, A0A239EPW3)
  L-arginine + H2O = L-citrulline + NH4(+) [RHEA:19597]
